MapMan bin: Vesicle trafficking > multi-pathway trafficking regulation > vesicle tethering > TRAPP-II complex-specific components > plant-specific component TRIPP
Species: Manihot esculenta
Database: MapMan bin assignment (MapMan store resource 540)
Identifier: 22.5.2.6.5
Parent bin: Vesicle trafficking > multi-pathway trafficking regulation > vesicle tethering > TRAPP-II complex-specific components

Genes assigned to this bin (1):
- LOC110615023 (uncharacterized LOC110615023)
